L-phenylalanine degradation III

Organism: Zea mays Ky21
Source: MaizeGDB_E2P2_Ky21 E2P2 pathway table (computationally predicted pathway/genome database)

Steps:
1. L-phenylalanine + pyruvate <=> 3-phenyl-2-oxopropanoate + L-alanine (EC 2.6.1.58; 2.6.1.58-RXN)
   no enzyme is linked to this step in the database
2. L-phenylalanine + 2-oxoglutarate <=> 3-phenyl-2-oxopropanoate + L-glutamate (EC 2.6.1.1, 2.6.1.57, 2.6.1.27; RXN-10814)
   enzyme: aspartate transaminase, encoded by Zm00031ab100420, Zm00031ab151700, Zm00031ab157860, Zm00031ab248900, Zm00031ab268680, Zm00031ab362800, Zm00031ab424370
3. 3-phenyl-2-oxopropanoate + H+ => phenylacetaldehyde + CO2 (EC 4.1.1.43; PHENYLPYRUVATE-DECARBOXYLASE-RXN)
   no enzyme is linked to this step in the database
   follows step 1
4. H+ + phenylacetaldehyde + NADH <=> 2-phenylethanol + NAD+ (EC 1.1.1.1; RXN-7700)
   enzyme: alcohol dehydrogenase, encoded by Zm00031ab007180, Zm00031ab007190, Zm00031ab027560, Zm00031ab027570, Zm00031ab058910, Zm00031ab174910, Zm00031ab192720, Zm00031ab269640

Genes (15): Zm00031ab100420, Zm00031ab151700, Zm00031ab157860, Zm00031ab248900, Zm00031ab268680, Zm00031ab362800, Zm00031ab424370, Zm00031ab007180, Zm00031ab007190, Zm00031ab027560, Zm00031ab027570, Zm00031ab058910, Zm00031ab174910, Zm00031ab192720, Zm00031ab269640

Identifier: PWY-5079
Synonyms: Ehrlich pathway
Pathway class: L-phenylalanine Degradation
Evidence in the reference record: computational

Summary (from the reference record of this pathway):
Summary from MetaCyc: While Saccharomyces cerevisiae can utilize only a limited range of carbon sources [PMID 1478472] it can obtain its nitrogen from many different sources, including most amino acids. The most common mechanism for retrieving the nitrogen from amino acids is transamination, using 2-oxoglutarate or other 2-oxo acids as amino acceptors. This process leaves the carbon skeleton of the amino acid intact, in the form of a 2-oxo acid. In a few cases the resulting 2-oxo acid can be directly fed into central metabolism (such as the case of L-alanine and its derived 2-keto acid, pyruvate). In most cases, though, the 2-oxo acids resulting from transamination are not intermediates of central metabolism, and are excreted from the cells after some transformation. An important and common pathway for catabolism of amino acids by yeast is the Ehrlich pathway. In this pathway, following transamination of an amino acid into the corresponding 2-oxo acid, the 2-oxo acid is decarboxylated to an aldehyde. Depending on the redox status of the cells [PMID 12902239], the aldehydes can then be either reduced (by alcohol dehydrogenases) to alcohols, which are called collectively "fusel alcohols", or oxidized by aldehyde dehydrogenases to organic acids (“fusel acids”) [PMID 15933030]. Aromatic amino acids, such as L-phenylalanine, can be used as a nitrogen source, but not as a carbon source. Following the transamination of L-phenylalanine to 2-oxo-3-phenylpropanoate, the 2-oxo acid is converted to phenylacetaldehyde and eventually 2-phenylethanol, which is excreted from the cell [PMID 12902239]. The first step is performed by either of two aromatic amino acid transaminases. aromatic amino acid aminotransferase II is the main catabolic enzyme, and accepts 2-oxo-3-phenylpropanoate, pyruvate or 4-hydroxyphenylpyruvate, but not 2-oxoglutarate, as the amino acceptor [PMID 6763508, 9491082]. However, a reaction utilizing 2-oxoglutarate as the amino acceptor has also been demonstrated, and is likely catalyzed by aromatic amino acid aminotransferase I [PMID 6763508, 9491082, 9491083]. Once transaminated, the 2-oxo acid is decarboxylated by either of four decarboxylases, although recent results suggest that the main decarboxylase performing this reaction in vivo is the CPLX-7007 encoded by the gene G-9197, whose expression increased 30-fold when L-phenylalanine replaced ammonia as the culture's nitrogen source [PMID 15933030]. The last step of this pathway can be performed by any of the yeast alcohol dehydrogenases [PMID 12499363].
